Tight junction - Lonchura striata (white-rumped munia)
KEGG pathway lsr04530
Organism: Lonchura striata (white-rumped munia) (Eukaryotes > Animals > Birds > Passeriformes)
Genes are placed on KEGG's reference pathway by orthology. The organism may not use every step.
Class: Cellular Processes > Cellular community - eukaryotes

Interactions and regulation (reference wiring, genes placed by orthology):
* Key: -> activation, -| inhibition, => induced expression, =| repressed expression, --- binding, -+- dissociation, ..> indirect effect, -/- lost interaction, ... state change.
* CDC42 -> PARD6G/PARD6A/PARD6B
* PARD6G/PARD6A/PARD6B --- PALS1; PRKCI/PRKCZ
* PRKCI/PRKCZ --- AMOT/AMOTL2/AMOTL1
* PRKCI/PRKCZ -> PARD3; LLGL2/LLGL1 (phosphorylation)
* AMOT/AMOTL2/AMOTL1 -| ARHGAP17
* ARHGAP17 -| CDC42; RAC1
* PARD3 -| TIAM1
* TIAM1 -> RAC1
* LLGL2/LLGL1 --- DLG1; SCRIB
* PALS1 --- MPP4; PATJ; MPDZ
* PATJ --- AMOT/AMOTL2/AMOTL1
* MPDZ --- AMOT/AMOTL2/AMOTL1
* PPP2CB group (PPP2CB, PPP2CA, PPP2R1A, PPP2R2B, PPP2R2A, PPP2R2D, PPP2R2C, 110483036 [PPP2R1]) -| PRKCI/PRKCZ (dephosphorylation)
* NF2/110481960 [NF2] -| AMOT/AMOTL2/AMOTL1
* CLDN14 group (CLDN14, CLDN25, CLDN10, CLDN20, CLDN23, CLDN19, CLDN2, CLDN16, CLDN1, CLDN18, CLDN5, CLDN11, CLDN12, CLDN22, CLDN34, 110475889 [CLDN], 110475890 [CLDN], 110475891 [CLDN], 110481494 [CLDN], 110484839 [CLDN]) --- CLDN14 group
* CLDN14 group --- TJP3; PARD3; TJP1
* TJP3 --- PATJ
* TJP1 --- TJAP1
* TJAP1 --- the complex of DLG3 + DLG2
* TJP1 --- CGN; CGNL1
* CGN -> GATA4/110481439 [GATA4]
* CGN -| ARHGEF2
* ARHGEF2 -> RHOA
* RHOA -> GATA4/110481439 [GATA4]
* GATA4/110481439 [GATA4] => CLDN14 group
* CGNL1 -| ARHGEF2
* OCLN --- OCLN
* OCLN --- PARD3; TJP1
* JAM2/JAM3 --- JAM2/JAM3
* JAM2/JAM3 --- PARD3; TJP1
* POPDC1 --- POPDC1
* POPDC1 --- TJP1
* NEDD4/NEDD4L ubiquitinates DLG3
* MARVELD3/110470697 [MARVELD3] --- MARVELD3/110470697 [MARVELD3]
* MARVELD3/110470697 [MARVELD3] -| MAP3K1
* MAP3K1 -> MAPK8/MAPK10/MAPK9 (phosphorylation)
* MAPK8/MAPK10/MAPK9 -> JUN (phosphorylation)
* JUN => 110475410 [CD1]/110475413 [CD1]
* TJP1 -| YBX3
* CFTR --- TJP1; NHERF1
* NHERF1 --- EZR/RDX/MSN
* EZR/RDX/MSN --- ACTG1/ACTB/110479753 [ACTB_G1]
* HSPA4 -| TJP1
* the complex of SYMPK + YBX3 -> CCND1
* the complex of SYMPK + YBX3 => PCNA
* the complex of SYMPK + YBX3 =| ERBB2; RUNX1
* Calcium cation -> MAP3K5
* MAP3K5 -> MAP2K7
* MAP2K7 -> MAPK8/MAPK10/MAPK9
* MAPK8/MAPK10/MAPK9 -> SRC
* SRC -> TJP1; OCLN (phosphorylation)
* PRKCE -> EZR/RDX/MSN (phosphorylation)
* TJP1 --- CTTN/110479573 [CTTN]
* CGN --- ARHGEF18
* ARHGEF18 -> RHOA
* ARHGEF18 --- PATJ
* RHOA -> ROCK1/ROCK2
* ROCK1/ROCK2 -> MYL2
* CTTN/110479573 [CTTN] --- ACTR2 group (ACTR2, ACTR3, ACTR3B, ARPC5, ARPC5L, ARPC4, ARPC3, ARPC1A, ARPC1B, ARPC2); ACTG1/ACTB/110479753 [ACTB_G1]; WHAMM
* PPP2CB group -| OCLN (dephosphorylation)
* the complex of ACTR2 group + ACTG1/ACTB/110479753 [ACTB_G1] + WHAMM --- ACTR2 group
* PARD3 -> PATJ
* RAB13 -| PRKACB
* IGSF5 --- IGSF5
* IGSF5 --- MAGI1
* MAGI1 --- SYNPO; ACTN1
* ACTN1 --- MICALL2
* MICALL2 --- RAB8A/RAB8B; RAB13
* RAPGEF6 -> RAP1A
* RAP1A -> ITGB1 (indirect effect)
* PRKCI/PRKCZ -| EPB41L4B (phosphorylation)
* PRKCI/PRKCZ --- PARD6G/PARD6A/PARD6B
* PRKCI/PRKCZ -> STK11 (phosphorylation)
* EPB41L4B -> ARHGEF18
* STK11 -> PRKAA2 group (PRKAA2, PRKAA1, PRKAB2, PRKAB1, PRKAG3, PRKAG1, PRKAG2) (phosphorylation)
* STK11 -> ARHGEF18
* PRKAA2 group -> MYL2 (phosphorylation, indirect effect)
* MYL2 -> MYH10 group (MYH10, MYH11, MYH9, MYL6, MYL9, MYL12B, 110467855 [MYL12])
* ACTG1/ACTB/110479753 [ACTB_G1] --- SYNPO; ACTN1
* MARVELD2 --- MARVELD2
* MARVELD2 --- TJP1; TUBAL3 group (TUBAL3, TUBA8, 110469156 [TUBA], 110477082 [TUBA], 110477084 [TUBA], 110478356 [TUBA])
* TUBAL3 group -> CDC42
* CDC42 -> WHAMM
* WHAMM --- ACTR2 group; ACTG1/ACTB/110479753 [ACTB_G1]
* ACTR2 group --- ACTG1/ACTB/110479753 [ACTB_G1]
* TJP1 --- TUBAL3 group
* AFDN --- TJP1/TJP2; RAP1A
* TJP1/TJP2 --- RAPGEF2
* RAPGEF2 -> RAP2C
* RAP2C -| RHOA

Genes:
* CLDN14 (110469077): claudin-14 [K06087]
* CLDN25 (110470480): putative claudin-24 [K06087]
* CLDN10 (110470565): claudin-10 isoform X1 [K06087]
* CLDN20 (110471431): claudin-20 [K06087]
* CLDN23 (110471732): claudin-23 [K06087]
* CLDN19 (110472272): claudin-19 isoform X1 [K06087]
* CLDN2 (110472674): claudin-2 [K06087]
* CLDN16 (110473878): claudin-16 [K06087]
* CLDN1 (110473902): claudin-1 [K06087]
* 110475889: claudin-3 [K06087]
* 110475890: claudin-4-like [K06087]
* 110475891: claudin-4-like [K06087]
* CLDN18 (110476469): claudin-18 isoform X1 [K06087]
* CLDN5 (110478125): claudin-5 [K06087]
* CLDN11 (110480340): claudin-11 [K06087]
* 110481494: claudin-8 [K06087]
* CLDN12 (110482441): claudin-12 [K06087]
* 110484839: claudin-19 isoform X1 [K06087]
* CLDN22 (110484931): claudin-22 [K06087]
* CLDN34 (116184274): claudin-34 [K06087]
* OCLN (110482485): occludin [K06088]
* JAM2 (110471635): junctional adhesion molecule B [K06735]
* JAM3 (110468171): junctional adhesion molecule C [K06785]
* POPDC1 (110483695): blood vessel epicardial substance isoform X1 [K21108]
* CDC42 (110472241): cell division control protein 42 homolog isoform X1 [K04393]
* PARD6G (110469686): partitioning defective 6 homolog gamma [K06093]
* PARD6A (110476319): partitioning defective 6 homolog alpha isoform X1 [K06093]
* PARD6B (110481748): partitioning defective 6 homolog beta [K06093]
* PALS1 (110473990): protein PALS1 [K06091]
* MPP4 (110484585): MAGUK p55 subfamily member 4 [K21109]
* TJP3 (110469495): tight junction protein ZO-3 [K06097]
* PATJ (110477167): inaD-like protein [K06092]
* MPDZ (110468033): multiple PDZ domain protein isoform X1 [K06095]
* PRKCZ (110470326): protein kinase C zeta type isoform X1 [K18952; EC 2.7.11.13]
* PRKCI (110480336): protein kinase C iota type [K06069; EC 2.7.11.13]
* AMOT (110467870): angiomotin [K16819]
* AMOTL2 (110476460): angiomotin-like protein 2 [K06104]
* AMOTL1 (110478398): angiomotin-like protein 1 [K06104]
* ARHGAP17 (110480972): rho GTPase-activating protein 17 isoform X1 [K20638]
* RAC1 (110475527): ras-related C3 botulinum toxin substrate 1 [K04392]
* NF2 (110474143): merlin isoform X1 [K16684]
* 110481960: merlin [K16684]
* LLGL2 (110476577): LLGL scribble cell polarity complex component 2 isoform X1 [K06094]
* LLGL1 (110481753): lethal(2) giant larvae protein homolog 1 [K06094]
* DLG1 (110473916): disks large homolog 1 isoform X1 [K12076]
* SCRIB (110478061): protein scribble homolog [K16175]
* PPP2CB (110471193): serine/threonine-protein phosphatase 2A catalytic subunit beta isoform [K04382; EC 3.1.3.16]
* PPP2CA (110481080): serine/threonine-protein phosphatase 2A catalytic subunit alpha isoform [K04382; EC 3.1.3.16]
* PPP2R1A (110481563): serine/threonine-protein phosphatase 2A 65 kDa regulatory subunit A alpha isoform [K03456]
* 110483036: serine/threonine-protein phosphatase 2A 65 kDa regulatory subunit A alpha isoform [K03456]
* PPP2R2B (110477362): serine/threonine-protein phosphatase 2A 55 kDa regulatory subunit B beta isoform isoform X1 [K04354]
* PPP2R2A (110479193): serine/threonine-protein phosphatase 2A 55 kDa regulatory subunit B alpha isoform [K04354]
* PPP2R2D (110481460): serine/threonine-protein phosphatase 2A 55 kDa regulatory subunit B delta isoform isoform X1 [K04354]
* PPP2R2C (110481899): protein phosphatase 2, regulatory subunit B, gamma isoform X1 [K04354]
* PARD3 (110477302): partitioning defective 3 homolog isoform X4 [K04237]
* TIAM1 (110481491): rho guanine nucleotide exchange factor TIAM1 isoform X1 [K05731]
* TJP1 (110471403): tight junction protein ZO-1 isoform X1 [K05701]
* TJAP1 (110477910): tight junction-associated protein 1 isoform X1 [K06105]
* DLG2 (110478428): disks large homolog 2 isoform X11 [K12075]
* DLG3 (110472671): disks large homolog 3 isoform X1 [K21098]
* NEDD4 (110474206): E3 ubiquitin-protein ligase NEDD4 isoform X1 [K10591; EC 2.3.2.26]
* NEDD4L (110478594): E3 ubiquitin-protein ligase NEDD4-like isoform X2 [K13305; EC 2.3.2.26]
* CGN (110482668): cingulin [K06102]
* CGNL1 (110471425): cingulin-like protein 1 isoform X1 [K21110]
* ARHGEF2 (110476857): rho guanine nucleotide exchange factor 2 [K12791]
* RHOA (110472045): transforming protein RhoA [K04513]
* GATA4 (110475986): transcription factor GATA-4 isoform X1 [K09183]
* 110481439: transcription factor GATA-4 [K09183]
* MARVELD3 (110468809): MARVEL domain-containing protein 3 [K21099]
* 110470697: MARVEL domain-containing protein 3 [K21099]
* MAP3K1 (110472556): mitogen-activated protein kinase kinase kinase 1 isoform X1 [K04416; EC 2.7.11.25]
* MAPK8 (110475182): mitogen-activated protein kinase 8 isoform X1 [K04440; EC 2.7.11.24]
* MAPK10 (110480954): mitogen-activated protein kinase 10 isoform X1 [K04440; EC 2.7.11.24]
* MAPK9 (110482776): mitogen-activated protein kinase 9 isoform X1 [K04440; EC 2.7.11.24]
* JUN (110476957): transcription factor Jun [K04448]
* 110475410: T-cell surface glycoprotein CD1b-3 [K06448]
* 110475413: antigen-presenting glycoprotein CD1d isoform X1 [K06448]
* CFTR (110483509): cystic fibrosis transmembrane conductance regulator [K05031; EC 5.6.1.6]
* YBX3 (110475220): Y-box-binding protein 3 [K06099]
* SYMPK (110481723): LOW QUALITY PROTEIN: symplekin [K06100]
* PCNA (110481404): proliferating cell nuclear antigen [K04802]
* CCND1 (110469631): G1/S-specific cyclin-D1 [K04503]
* ERBB2 (110471930): receptor tyrosine-protein kinase erbB-2 [K05083; EC 2.7.10.1]
* RUNX1 (110475368): runt-related transcription factor 1 [K08367]
* HSPA4 (110476391): heat shock 70 kDa protein 4 [K09489]
* NHERF1 (110484321): Na(+)/H(+) exchange regulatory cofactor NHE-RF1 [K13365]
* EZR (110475922): ezrin isoform X1 [K08007]
* RDX (110468109): radixin isoform X1 [K05762]
* MSN (110480454): moesin isoform X1 [K05763]
* PRKCE (110480403): protein kinase C epsilon type isoform X1 [K18050; EC 2.7.11.13]
* ACTG1 (110472460): actin, cytoplasmic 2 [K05692]
* 110479753: actin, cytoplasmic type 5 [K05692]
* ACTB (110481083): actin, cytoplasmic 1 [K05692]
* CACNA1D (110471933): voltage-dependent L-type calcium channel subunit alpha-1D isoform X1 [K04851]
* MAP3K5 (110483316): mitogen-activated protein kinase kinase kinase 5 [K04426; EC 2.7.11.25]
* MAP2K7 (110480664): dual specificity mitogen-activated protein kinase kinase 7 [K04431; EC 2.7.12.2]
* SRC (110469279): proto-oncogene tyrosine-protein kinase Src [K05704; EC 2.7.10.2]
* 110479573: hematopoietic lineage cell-specific protein [K06106]
* CTTN (110484915): src substrate cortactin isoform X1 [K06106]
* ACTR2 (110484884): actin-related protein 2 isoform X1 [K17260]
* ACTR3 (110480596): actin-related protein 3 [K18584]
* ACTR3B (110484534): actin-related protein 3B [K18584]
* ARPC1A (110481153): actin-related protein 2/3 complex subunit 1A [K05757]
* ARPC1B (110481683): actin-related protein 2/3 complex subunit 1B [K05757]
* ARPC2 (110468335): actin-related protein 2/3 complex subunit 2 [K05758]
* ARPC3 (110471765): actin-related protein 2/3 complex subunit 3 [K05756]
* ARPC4 (110471127): actin-related protein 2/3 complex subunit 4 [K05755]
* ARPC5 (110467806): actin-related protein 2/3 complex subunit 5 [K05754]
* ARPC5L (110477681): actin-related protein 2/3 complex subunit 5-like protein [K05754]
* WHAMM (110474200): WASP homolog-associated protein with actin, membranes and microtubules isoform X1 [K20479]
* PRKACB (110468859): cAMP-dependent protein kinase catalytic subunit beta isoform X1 [K04345; EC 2.7.11.11]
* RAB13 (110476856): ras-related protein Rab-13 [K06109]
* ARHGEF18 (110479621): rho guanine nucleotide exchange factor 18 isoform X2 [K21066]
* ROCK1 (110482370): rho-associated protein kinase 1 isoform X1 [K04514; EC 2.7.11.39]
* ROCK2 (110467944): rho-associated protein kinase 2 isoform X1 [K17388; EC 2.7.11.39]
* MYL2 (110478104): myosin regulatory light chain 2, ventricular/cardiac muscle isoform [K10351]
* EPB41L4B (110469726): band 4.1-like protein 4B isoform X1 [K21111]
* STK11 (110479120): serine/threonine-protein kinase STK11 [K07298; EC 2.7.11.1]
* PRKAA2 (110476829): 5'-AMP-activated protein kinase catalytic subunit alpha-2 isoform X1 [K07198; EC 2.7.11.31]
* PRKAA1 (110482315): 5'-AMP-activated protein kinase catalytic subunit alpha-1 [K07198; EC 2.7.11.31]
* PRKAB2 (110478962): 5'-AMP-activated protein kinase subunit beta-2 isoform X1 [K07199]
* PRKAB1 (110481337): 5'-AMP-activated protein kinase subunit beta-1 isoform X1 [K07199]
* PRKAG3 (110468381): 5'-AMP-activated protein kinase subunit gamma-3 [K07200]
* PRKAG1 (110480401): 5'-AMP-activated protein kinase subunit gamma-1 isoform X1 [K07200]
* PRKAG2 (110484536): 5'-AMP-activated protein kinase subunit gamma-2 isoform X1 [K07200]
* MYH10 (110475160): myosin-10 isoform X1 [K10352]
* MYH11 (110475562): myosin-11 isoform X1 [K10352]
* MYH9 (110483857): myosin-9 [K10352]
* MYL6 (110481534): myosin light polypeptide 6 [K12751]
* MYL9 (110473783): myosin regulatory light polypeptide 9 [K12755]
* MYL12B (110467854): myosin regulatory light chain 2, smooth muscle minor isoform [K12757]
* 110467855: myosin regulatory light chain 2, smooth muscle minor isoform isoform X1 [K12757]
* IGSF5 (110469056): immunoglobulin superfamily member 5 [K06786]
* MAGI1 (110482082): membrane-associated guanylate kinase, WW and PDZ domain-containing protein 1 isoform X1 [K05631]
* SYNPO (110482728): synaptopodin [K21112]
* ACTN1 (110474004): alpha-actinin-1 isoform X1 [K05699]
* MICALL2 (110475497): MICAL-like protein 2 [K21068]
* RAB8A (110475738): ras-related protein Rab-8A [K07901]
* RAB8B (110483904): ras-related protein Rab-8B isoform X1 [K07902]
* RAPGEF6 (110481078): rap guanine nucleotide exchange factor 6 isoform X1 [K08020]
* RAP1A (110475399): ras-related protein Rap-1A [K04353]
* ITGB1 (110477312): integrin beta-1 isoform X1 [K05719]
* AFDN (110477937): afadin isoform X5 [K05702]
* TJP2 (110470674): tight junction protein ZO-2 isoform X1 [K06098]
* RAPGEF2 (110473752): rap guanine nucleotide exchange factor 2 isoform X1 [K08018]
* RAP2C (110480448): ras-related protein Rap-2c [K07839]
* MARVELD2 (110475034): MARVEL domain-containing protein 2 [K17291]
* 110469156: tubulin alpha-8 chain [K07374]
* TUBAL3 (110470948): tubulin alpha-3 chain [K07374]
* 110477082: tubulin alpha-1C chain [K07374]
* 110477084: tubulin alpha-1B chain isoform X1 [K07374]
* 110478356: tubulin alpha-3 chain isoform X1 [K07374]
* TUBA8 (110482580): tubulin alpha-8 chain [K07374]
